Organism: Rhodotorula graminis WP1. Proteins placed by automatic annotation (unreviewed entries).

Sub-pathway: myo-inositol from D-glucose 6-phosphate
Step 1 of 2: inositol-3-phosphate synthase (EC 5.5.1.4). Genes: RHOBADRAFT_38054 (A0A0P9ENA8)
  D-glucose 6-phosphate = 1D-myo-inositol 3-phosphate [RHEA:10716]
Step 2 of 2: inositol-phosphate phosphatase (EC 3.1.3.25). Genes: RHOBADRAFT_29523 (A0A0P9FB30), RHOBADRAFT_35973 (A0A194S318)
  a myo-inositol phosphate + H2O = myo-inositol + phosphate [RHEA:24056]

Pathway: myo-inositol biosynthesis (polyol metabolism) in Rhodotorula graminis WP1.
